Organism: Orthonyx spaldingii. Proteins placed by automatic annotation (unreviewed entries).

Member: 4-hydroxybenzoate polyprenyltransferase (EC 2.5.1.39). Genes: Ubiad1 (ORTSPA_R12942, A0A7K8GZN1)
  all-trans-decaprenyl diphosphate + 4-hydroxybenzoate = 4-hydroxy-3-(all-trans-decaprenyl)benzoate + diphosphate [RHEA:44564]
  menadiol + (2E,6E,10E)-geranylgeranyl diphosphate = menaquinol-4 + diphosphate [RHEA:74083]
Other members. Genes: Coq9 (ORTSPA_R00186, A0A7K8GGH3), Coq8a (ORTSPA_R11860, A0A7K8GKD4)

Pathway: ubiquinone biosynthesis (cofactor biosynthesis) in Orthonyx spaldingii.
